L-phenylalanine biosynthesis in Streptomyces antnestii

Class: Amino-acid biosynthesis. Proteins placed by automatic annotation (unreviewed entries).

Sub-pathway: phenylpyruvate from prephenate
Step 1 of 1: prephenate dehydratase (EC 4.2.1.51). Genes: pheA (EOT10_08545, A0A3S3UI53)
  prephenate + H(+) = 3-phenylpyruvate + CO2 + H2O [RHEA:21648]
